Organism: Schrenkiella parvula
Source: MapMan bin assignment (PLAZA 5.0)

Genes assigned to this bin (1):
- Sp4g22650

MapMan bin: Protein homeostasis > autophagy > phagophore expansion > membrane shuttling > ATG9-transport factor (ATG27)
Identifier: 19.3.3.5.2
Parent bin: Protein homeostasis > autophagy > phagophore expansion > membrane shuttling
